A KEGG organism pathway
Organism: Thermococcus radiotolerans (Prokaryotes > Archaea > Methanobacteriota > Thermococcus)
Projected from a reference pathway through KEGG orthologs, so not all of it need apply to this organism.

[Reaction sequence 1 (genes listed for only part of it)]
(1) Acetyl-CoA <=> Acetoacetyl-CoA. 2 Acetyl-CoA <=> CoA + Acetoacetyl-CoA (R00238, EC 2.3.1.9). Catalysed by acetyl-CoA C-acetyltransferase: A3L10_06660.
(2) Acetoacetyl-CoA + Acetyl-CoA => (S)-3-Hydroxy-3-methylglutaryl-CoA. (S)-3-Hydroxy-3-methylglutaryl-CoA + CoA <=> Acetyl-CoA + H2O + Acetoacetyl-CoA (R01978, EC 2.3.3.10). Catalysed by hydroxymethylglutaryl-CoA synthase: A3L10_06665.
(3) (S)-3-Hydroxy-3-methylglutaryl-CoA => (R)-Mevalonate. (R)-Mevalonate + CoA + 2 NADP+ <=> (S)-3-Hydroxy-3-methylglutaryl-CoA + 2 NADPH + 2 H+ (R02082, EC 1.1.1.34). Catalysed by hydroxymethylglutaryl-CoA reductase (NADPH): A3L10_03890.
(4) (R)-Mevalonate => (R)-5-Phosphomevalonate. ATP + (R)-Mevalonate <=> ADP + (R)-5-Phosphomevalonate (R02245, EC 2.7.1.36). Catalysed by mevalonate kinase: A3L10_05190.
(5) (R)-5-Phosphomevalonate => trans-Anhydromevalonate 5-phosphate. (R)-5-Phosphomevalonate <=> trans-Anhydromevalonate 5-phosphate + H2O (R12894, EC 4.2.1.182). Catalysed by phosphomecalonate degydratase small subunit: A3L10_03270; phosphomecalonate degydratase large subunit: A3L10_03265.
(6) trans-Anhydromevalonate 5-phosphate => Isopentenyl phosphate. trans-Anhydromevalonate 5-phosphate <=> Isopentenyl phosphate + CO2 (R12895, EC 4.1.1.126). Catalysed by flavin prenyltransferase: A3L10_02515; anhydromevalonate phosphate decarboxylase: A3L10_03925.
(7) From the product of step 3: (R)-Mevalonate => (R)-Mevalonate 3-phosphate. Reaction R10779. No gene is listed for this step.
(8) (R)-Mevalonate 3-phosphate => (R)-Mevalonate 3,5-bisphosphate. Reaction R10780. No gene is listed for this step.
(9) (R)-Mevalonate 3,5-bisphosphate => Isopentenyl phosphate. Reaction R10781. No gene is listed for this step.
(10) Isopentenyl phosphate => Isopentenyl diphosphate. ATP + Isopentenyl phosphate <=> ADP + Isopentenyl diphosphate (R10093, EC 2.7.4.26). Catalysed by isopentenyl phosphate kinase: A3L10_05185.
(11) Isopentenyl diphosphate <=> Dimethylallyl diphosphate (R01123, EC 5.3.3.2). Catalysed by isopentenyl-diphosphate Delta-isomerase: A3L10_05155.

[Reaction sequence 2]
(1) Dimethylallyl diphosphate + Isopentenyl diphosphate => Geranyl diphosphate. Dimethylallyl diphosphate + Isopentenyl diphosphate <=> Diphosphate + Geranyl diphosphate (R01658, EC 2.5.1.1). Catalysed by geranylgeranyl diphosphate synthase, type I: A3L10_05145.
(2) Geranyl diphosphate + Isopentenyl diphosphate => trans,trans-Farnesyl diphosphate. Geranyl diphosphate + Isopentenyl diphosphate <=> Diphosphate + trans,trans-Farnesyl diphosphate (R02003, EC 2.5.1.10). Catalysed by geranylgeranyl diphosphate synthase, type I: A3L10_05145.
(3) trans,trans-Farnesyl diphosphate + Isopentenyl diphosphate => Geranylgeranyl diphosphate. trans,trans-Farnesyl diphosphate + Isopentenyl diphosphate <=> Diphosphate + Geranylgeranyl diphosphate (R02061, EC 2.5.1.29). Catalysed by geranylgeranyl diphosphate synthase, type I: A3L10_05145.

[Further reactions]
- Geranylgeranyl diphosphate => tritrans,heptacis-Undecaprenyl diphosphate. Geranylgeranyl diphosphate + 7 Isopentenyl diphosphate <=> 7 Diphosphate + tritrans,heptacis-Undecaprenyl diphosphate (R09730, EC 2.5.1.89). Catalysed by tritrans,polycis-undecaprenyl-diphosphate synthase [geranylgeranyl-diphosphate specific]: A3L10_04015.

This pathway is Terpenoid backbone biosynthesis - Thermococcus radiotolerans.
KEGG pathway trl00900
Class: Metabolism > Metabolism of terpenoids and polyketides

[Modules complete in this genome]
- C10-C20 isoprenoid biosynthesis, bacteria (M00364)
- C10-C20 isoprenoid biosynthesis, archaea (M00365)
- C5 isoprenoid biosynthesis, mevalonate pathway, archaea (M00849)
